Glycerophospholipid metabolism in Coprococcus sp HPP0074 (part 2 of 2)
Subsystem of AGORA2 Coprococcus sp HPP0074, a genome-scale metabolic model of Coprococcus sp HPP0074, version 2.01. It holds 151 reactions and 17 genes.

76. isotetradecanoyl-1-acylglycerol-3-phosphate O-acyltransferase (ACOAAGPATI14), EC 2.3.1.51
   1-isotetradecanoyl-sn-glycerol 3-phosphate (12-methyl-tridecanoyl, iso-C14) + fa1coa,Iso-C14:0 CoA Isotetradecanoyl-CoA → CoA + H+ + 1,2-diisotetradecanoyl-sn-glycerol 3-phosphate (12-methyl-tridecanoyl, iso-C14)  (cytosol)
   Genes: HMPREF1215_RS08875 or HMPREF1215_RS10180

77. isotetradecanoyl-phosphatidate cytidylyltransferase (DASYNI14), EC 2.7.7.41
   CTP + H+ + 1,2-diisotetradecanoyl-sn-glycerol 3-phosphate (12-methyl-tridecanoyl, iso-C14) → CDP-1,2-diisotetradecanoylglycerol (12-methyl-tridecanoyl, iso-C14) + Diphosphate  (cytosol)
   Genes: HMPREF1215_RS05570

78. isotetradecanoyl-CDPdiacylglycerolsn-glycerol-3-phosphate 3-phosphatidyltransferase (PGSAI14), EC 2.7.8.5
   CDP-1,2-diisotetradecanoylglycerol (12-methyl-tridecanoyl, iso-C14) + Glycerol 3-phosphate → CMP + H+ + Phosphatidylglycerophosphate (12-methyltridecanoyl, iso-C14)  (cytosol)
   Genes: HMPREF1215_RS01700 or HMPREF1215_RS01110

79. isopentadecanoyl-glycerol-3-phosphate O-acyltransferase (G3PATI15), EC 2.3.1.15
   Glycerol 3-phosphate + H+ + fa3coa,Iso-C15:0 CoA Isopentadecanoyl-CoA → 1-isopentadecanoyl-sn-glycerol 3-phosphate (13-methyl-tetradecanoyl, iso-C15) + CoA  (cytosol)
   Genes: HMPREF1215_RS03000 and (HMPREF1215_RS06850 or HMPREF1215_RS05770)

80. isopentadecanoyl-1-acylglycerol-3-phosphate O-acyltransferase (ACOAAGPATI15), EC 2.3.1.51
   1-isopentadecanoyl-sn-glycerol 3-phosphate (13-methyl-tetradecanoyl, iso-C15) + fa3coa,Iso-C15:0 CoA Isopentadecanoyl-CoA → CoA + H+ + 1,2-diisopentadecanoyl-sn-glycerol 3-phosphate (13-methyl-tetradecanoyl, iso-C15)  (cytosol)
   Genes: HMPREF1215_RS08875 or HMPREF1215_RS10180

81. isopentadecanoyl-phosphatidate cytidylyltransferase (DASYNI15), EC 2.7.7.41
   CTP + H+ + 1,2-diisopentadecanoyl-sn-glycerol 3-phosphate (13-methyl-tetradecanoyl, iso-C15) → CDP-1,2-diisopentadecanoylglycerol (13-methyl-tetradecanoyl, iso-C15) + Diphosphate  (cytosol)
   Genes: HMPREF1215_RS05570

82. isopentadecanoyl-CDPdiacylglycerolsn-glycerol-3-phosphate 3-phosphatidyltransferase (PGSAI15), EC 2.7.8.5
   CDP-1,2-diisopentadecanoylglycerol (13-methyl-tetradecanoyl, iso-C15) + Glycerol 3-phosphate → CMP + H+ + Phosphatidylglycerophosphate (13-methyltetradecanoyl, iso-C15)  (cytosol)
   Genes: HMPREF1215_RS01700 or HMPREF1215_RS01110

83. isohexadecanoyl-glycerol-3-phosphate O-acyltransferase (G3PATI16), EC 2.3.1.15
   Glycerol 3-phosphate + H+ + fa6coa,Iso-C16:0 CoA Isohexadecanoyl-CoA → 1-isohexadecanoyl-sn-glycerol 3-phosphate (14-methyl-pentadecanoyl, iso-C16) + CoA  (cytosol)
   Genes: (HMPREF1215_RS06850 or HMPREF1215_RS05770) and HMPREF1215_RS03000

84. isohexadecanoyl-1-acylglycerol-3-phosphate O-acyltransferase (ACOAAGPATI16), EC 2.3.1.51
   1-isohexadecanoyl-sn-glycerol 3-phosphate (14-methyl-pentadecanoyl, iso-C16) + fa6coa,Iso-C16:0 CoA Isohexadecanoyl-CoA → CoA + H+ + 1,2-diisohexadecanoyl-sn-glycerol 3-phosphate (14-methyl-pentadecanoyl, iso-C16)  (cytosol)
   Genes: HMPREF1215_RS08875 or HMPREF1215_RS10180

85. isohexadecanoyl-phosphatidate cytidylyltransferase (DASYNI16), EC 2.7.7.41
   CTP + H+ + 1,2-diisohexadecanoyl-sn-glycerol 3-phosphate (14-methyl-pentadecanoyl, iso-C16) → CDP-1,2-diisohexadecanoylglycerol (14-methyl-pentadecanoyl, iso-C16) + Diphosphate  (cytosol)
   Genes: HMPREF1215_RS05570

86. isohexadecanoyl-CDPdiacylglycerolsn-glycerol-3-phosphate 3-phosphatidyltransferase (PGSAI16), EC 2.7.8.5
   CDP-1,2-diisohexadecanoylglycerol (14-methyl-pentadecanoyl, iso-C16) + Glycerol 3-phosphate → CMP + H+ + Phosphatidylglycerophosphate (14-methylpentadecanoyl, iso-C16)  (cytosol)
   Genes: HMPREF1215_RS01700 or HMPREF1215_RS01110

87. isoheptadecanoyl-glycerol-3-phosphate O-acyltransferase (G3PATI17), EC 2.3.1.15
   Glycerol 3-phosphate + fa11coa, Iso-C17:0 CoA Isoheptadecanoyl-CoA → 1-isoheptadecanoyl-sn-glycerol 3-phosphate (15-methyl-hexadecanoyl, iso-C17) + CoA  (cytosol)
   Genes: HMPREF1215_RS03000 and (HMPREF1215_RS05770 or HMPREF1215_RS06850)

88. isoheptadecanoyl-1-acylglycerol-3-phosphate O-acyltransferase (ACOAAGPATI17), EC 2.3.1.51
   1-isoheptadecanoyl-sn-glycerol 3-phosphate (15-methyl-hexadecanoyl, iso-C17) + fa11coa, Iso-C17:0 CoA Isoheptadecanoyl-CoA → CoA + 1,2-diisoheptadecanoyl-sn-glycerol 3-phosphate (15-methyl-hexadecanoyl, iso-C17)  (cytosol)
   Genes: HMPREF1215_RS08875 or HMPREF1215_RS10180

89. isoheptadecanoyl-phosphatidate cytidylyltransferase (DASYNI17), EC 2.7.7.41
   CTP + H+ + 1,2-diisoheptadecanoyl-sn-glycerol 3-phosphate (15-methyl-hexadecanoyl, iso-C17) → CDP-1,2-diisoheptadecanoylglycerol (15-methyl-hexadecanoyl, iso-C17) + Diphosphate  (cytosol)
   Genes: HMPREF1215_RS05570

90. isoheptadecanoyl-CDPdiacylglycerolsn-glycerol-3-phosphate 3-phosphatidyltransferase (PGSAI17), EC 2.7.8.5
   CDP-1,2-diisoheptadecanoylglycerol (15-methyl-hexadecanoyl, iso-C17) + Glycerol 3-phosphate → CMP + H+ + Phosphatidylglycerophosphate (15-methyl-hexadecanoyl, iso-C17)  (cytosol)
   Genes: HMPREF1215_RS01110 or HMPREF1215_RS01700

91. isoheptadecanoyl-Phosphatidylglycerophosphate phosphohydrolase (PGPPI17), EC 3.1.3.27
   H2O + Phosphatidylglycerophosphate (15-methyl-hexadecanoyl, iso-C17) → Phosphatidylglycerol (15-methyl-hexadecanoyl, iso-C17) + phosphate  (cytosol)

92. isoheptadecanoyl-CDPdiacylglycerol-serine O-phosphatidyltransferase (PSSAI17), EC 2.7.8.8
   CDP-1,2-diisoheptadecanoylglycerol (15-methyl-hexadecanoyl, iso-C17) + L-serine → CMP + H+ + Phosphatidylserine (15-methyl-hexadecanoyl, iso-C17)  (cytosol)

93. isoheptadecanoyl-phosphatidylserine decarboxylase (PSDI17), EC 4.1.1.65
   H+ + Phosphatidylserine (15-methyl-hexadecanoyl, iso-C17) → CO2 + Phosphatidylethanolamine (15-methyl-hexadecanoyl, iso-C17)  (cytosol)

94. glycerol-3-phosphate cytidylyltransferase (G3PCT), EC 2.7.7.39
   CTP + Glycerol 3-phosphate + H+ → CDPglycerol + Diphosphate  (cytosol)

95. Glycerol-3-Phosphate Dehydrogenase (NAD) (G3PD1), EC 1.1.1.94
   Glycerol 3-phosphate + NAD+ ⇌ Dihydroxyacetone phosphate + H+ + NADH  (cytosol)
   Genes: HMPREF1215_RS06845

96. glycerol-3-phosphate dehydrogenase (NADP) (G3PD2), EC 1.1.1.94
   Glycerol 3-phosphate + NADP+ → Dihydroxyacetone phosphate + H+ + NADPH  (cytosol)
   Genes: HMPREF1215_RS06845

97. Phosphatidylserine syntase (n-C18:0) (PSSA180), EC 2.7.8.8
   CDP-1,2-dioctadecanoylglycerol + L-serine → CMP + H+ + phosphatidylserine (dioctadecanoyl, n-C18:0)  (cytosol)

98. Phosphatidylserine decarboxylase (n-C18:0) (PSD180), EC 4.1.1.65
   H+ + phosphatidylserine (dioctadecanoyl, n-C18:0) → CO2 + phosphatidylethanolamine (dioctadecanoyl, n-C18:0)  (cytosol)

99. anteisopentadecanoyl-UDP-glucosyltransferase (monoglucosyl) (AIPDUDPMG)
   1,2-Dianteisopentadecanoyl-sn-glycerol + UDPglucose ⇌ H+ + Monoglucosyl-1,2 dianteisopentadecanoylglycerol + UDP  (cytosol)
   Genes: HMPREF1215_RS05765

100. anteisopentadecanoyl-UDP-glucosyltransferase (diglucosyl) (AIPDUDPG)
   Monoglucosyl-1,2 dianteisopentadecanoylglycerol + UDPglucose ⇌ Diglucosyl-1,2 dianteisopentadecanoylglycerol + H+ + UDP  (cytosol)
   Genes: HMPREF1215_RS05765

101. diacylglycerol kinase (n-C12:0) (DAGK120), EC 2.7.1.107
   1,2-Diacyl-sn-glycerol (didodecanoyl, n-C12:0) + ATP → ADP + H+ + 1,2-didodecanoyl-sn-glycerol 3-phosphate  (cytosol)
   Genes: HMPREF1215_RS07625

102. diacylglycerol kinase (n-C14:0) (DAGK140), EC 2.7.1.107
   1,2-Diacyl-sn-glycerol (ditetradecanoyl, n-C14:0) + ATP → ADP + H+ + 1,2-ditetradecanoyl-sn-glycerol 3-phosphate  (cytosol)
   Genes: HMPREF1215_RS07625

103. diacylglycerol kinase (n-C14:1) (DAGK141), EC 2.7.1.107
   1,2-Diacyl-sn-glycerol (ditetradec-7-enoyl, n-C14:1) + ATP → ADP + H+ + 1,2-ditetradec-7-enoyl-sn-glycerol 3-phosphate  (cytosol)
   Genes: HMPREF1215_RS07625

104. diacylglycerol kinase (n-C16:0) (DAGK160), EC 2.7.1.107
   1,2-Diacyl-sn-glycerol (dihexadecanoyl, n-C16:0) + ATP → ADP + H+ + 1,2-dihexadecanoyl-sn-glycerol 3-phosphate  (cytosol)
   Genes: HMPREF1215_RS07625

105. diacylglycerol kinase (n-C16:1) (DAGK161), EC 2.7.1.107
   1,2-Diacyl-sn-glycerol (dihexadec-9-enoyl, n-C16:1) + ATP → ADP + H+ + 1,2-dihexadec-9-enoyl-sn-glycerol 3-phosphate  (cytosol)
   Genes: HMPREF1215_RS07625

106. diacylglycerol kinase (n-C18:0) (DAGK180), EC 2.7.1.107
   1,2-Diacyl-sn-glycerol (dioctadecanoyl, n-C18:0) + ATP → ADP + H+ + 1,2-dioctadecanoyl-sn-glycerol 3-phosphate  (cytosol)
   Genes: HMPREF1215_RS07625

107. diacylglycerol kinase (n-C18:1) (DAGK181), EC 2.7.1.107
   1,2-Diacyl-sn-glycerol (dioctadec-11-enoyl, n-C18:1) + ATP → ADP + H+ + 1,2-dioctadec-11-enoyl-sn-glycerol 3-phosphate  (cytosol)
   Genes: HMPREF1215_RS07625

108. Glycerophosphodiester Phosphodiesterase (Glycerophosphocholine) (GPDDA1), EC 3.1.4.2, 3.1.4.46
   sn-Glycero-3-phosphocholine + H2O → Choline + Glycerol 3-phosphate + H+  (cytosol)
   Genes: HMPREF1215_RS06920

109. anteisoheptadecanoyl-Diacylglycerol kinase (IAHDGK), EC 2.7.1.107
   1,2-Dianteisoheptadecanoyl-sn-glycerol + ATP → ADP + H+ + 1,2-dianteisoheptadecanoyl-sn-glycerol 3-phosphate (14-methyl-hexadecanoyl, anteiso-C17)  (cytosol)
   Genes: HMPREF1215_RS07625

110. anteisopentadecanoyl-Diacylglycerol kinase (IAPDGK), EC 2.7.1.107
   1,2-Dianteisopentadecanoyl-sn-glycerol + ATP → ADP + H+ + 1,2-dianteisopentadecanoyl-sn-glycerol 3-phosphate (12-methyl-tetradecanoyl, anteiso-C15)  (cytosol)
   Genes: HMPREF1215_RS07625

111. isoheptadecanoyl-Diacylglycerol kinase (IHDGK), EC 2.7.1.107
   1,2-Diisoheptadecanoyl-sn-glycerol + ATP → ADP + H+ + 1,2-diisoheptadecanoyl-sn-glycerol 3-phosphate (15-methyl-hexadecanoyl, iso-C17)  (cytosol)
   Genes: HMPREF1215_RS07625

112. isohexadecanoyl-Diacylglycerol kinase (IHXDGK), EC 2.7.1.107
   1,2-Diisohexadecanoyl-sn-glycerol + ATP → ADP + H+ + 1,2-diisohexadecanoyl-sn-glycerol 3-phosphate (14-methyl-pentadecanoyl, iso-C16)  (cytosol)
   Genes: HMPREF1215_RS07625

113. isopentadecanoyl-Diacylglycerol kinase (IPDGK), EC 2.7.1.107
   1,2-Diisopentadecanoyl-sn-glycerol + ATP → ADP + H+ + 1,2-diisopentadecanoyl-sn-glycerol 3-phosphate (13-methyl-tetradecanoyl, iso-C15)  (cytosol)
   Genes: HMPREF1215_RS07625

114. isotetradecanoyl-Diacylglycerol kinase (ITDGK), EC 2.7.1.107
   1,2-Diisotetradecanoyl-sn-glycerol + ATP → ADP + H+ + 1,2-diisotetradecanoyl-sn-glycerol 3-phosphate (12-methyl-tridecanoyl, iso-C14)  (cytosol)
   Genes: HMPREF1215_RS07625

115. Lysophospholipase L1 (2-acylglycerophosphoethanolamine, n-C12:0) (LPLIPAL1E120), EC 3.1.1.5
   1-Acyl-sn-glycero-3-phosphoethanolamine (n-C12:0) + H2O → laurate + sn-Glycero-3-phosphoethanolamine + H+  (cytosol)
   Genes: HMPREF1215_RS14045

116. Glycerophosphodiester phosphodiesterase (Glycerophosphoethanolamine) (GPDDA2), EC 3.1.4.46
   sn-Glycero-3-phosphoethanolamine + H2O → Ethanolamine + Glycerol 3-phosphate + H+  (cytosol)
   Genes: HMPREF1215_RS06920

117. Lysophospholipase L1 (2-acylglycerophosphoethanolamine, n-C14:0) (LPLIPAL1E140), EC 3.1.1.5
   1-Acyl-sn-glycero-3-phosphoethanolamine (n-C14:0) + H2O → sn-Glycero-3-phosphoethanolamine + H+ + tetradecanoate (n-C14:0)  (cytosol)
   Genes: HMPREF1215_RS14045

118. Lysophospholipase L1 (2-acylglycerophosphoethanolamine, n-C14:1) (LPLIPAL1E141), EC 3.1.1.5
   1-Acyl-sn-glycero-3-phosphoethanolamine (n-C14:1) + H2O → sn-Glycero-3-phosphoethanolamine + H+ + tetradecenoate (n-C14:1)  (cytosol)
   Genes: HMPREF1215_RS14045

119. Lysophospholipase L1 (2-acylglycerophosphoethanolamine, n-C16:0) (LPLIPAL1E160), EC 3.1.1.5
   1-Acyl-sn-glycero-3-phosphoethanolamine (n-C16:0) + H2O → sn-Glycero-3-phosphoethanolamine + H+ + Hexadecanoate (n-C16:0)  (cytosol)
   Genes: HMPREF1215_RS14045

120. Lysophospholipase L1 (2-acylglycerophosphoethanolamine, n-C16:1) (LPLIPAL1E161), EC 3.1.1.5
   1-Acyl-sn-glycero-3-phosphoethanolamine (n-C16:1) + H2O → sn-Glycero-3-phosphoethanolamine + H+ + Hexadecenoate (n-C16:1)  (cytosol)
   Genes: HMPREF1215_RS14045

121. Lysophospholipase L1 (2-acylglycerophosphoethanolamine, n-C18:0) (LPLIPAL1E180), EC 3.1.1.5
   1-Acyl-sn-glycero-3-phosphoethanolamine (n-C18:0) + H2O → sn-Glycero-3-phosphoethanolamine + H+ + octadecanoate (n-C18:0)  (cytosol)
   Genes: HMPREF1215_RS14045

122. Lysophospholipase L1 (2-acylglycerophosphoethanolamine, n-C18:1) (LPLIPAL1E181), EC 3.1.1.5
   1-Acyl-sn-glycero-3-phosphoethanolamine (n-C18:1) + H2O → sn-Glycero-3-phosphoethanolamine + H+ + octadecenoate (n-C18:1)  (cytosol)
   Genes: HMPREF1215_RS14045

123. Lysophospholipase L1 (2-acylglycerophosphoglycerol, n-C12:0) (LPLIPAL1G120), EC 3.1.1.5
   1-Acyl-sn-glycero-3-phosphoglycerol (n-C12:0) + H2O → laurate + Glycerophosphoglycerol + H+  (cytosol)
   Genes: HMPREF1215_RS14045

124. Glycerophosphodiester phosphodiesterase (Glycerophosphoglycerol) (GPDDA4), EC 3.1.4.46
   Glycerophosphoglycerol + H2O → Glycerol 3-phosphate + Glycerol + H+  (cytosol)
   Genes: HMPREF1215_RS06920

125. Lysophospholipase L1 (2-acylglycerophosphoglycerol, n-C14:0) (LPLIPAL1G140), EC 3.1.1.5
   1-Acyl-sn-glycero-3-phosphoglycerol (n-C14:0) + H2O → Glycerophosphoglycerol + H+ + tetradecanoate (n-C14:0)  (cytosol)
   Genes: HMPREF1215_RS14045

126. Lysophospholipase L1 (2-acylglycerophosphoglycerol, n-C14:1) (LPLIPAL1G141), EC 3.1.1.5
   1-Acyl-sn-glycero-3-phosphoglycerol (n-C14:1) + H2O → Glycerophosphoglycerol + H+ + tetradecenoate (n-C14:1)  (cytosol)
   Genes: HMPREF1215_RS14045

127. Lysophospholipase L1 (2-acylglycerophosphoglycerol, n-C16:0) (LPLIPAL1G160), EC 3.1.1.5
   1-Acyl-sn-glycero-3-phosphoglycerol (n-C16:0) + H2O → Glycerophosphoglycerol + H+ + Hexadecanoate (n-C16:0)  (cytosol)
   Genes: HMPREF1215_RS14045

128. Lysophospholipase L1 (2-acylglycerophosphoglycerol, n-C16:1) (LPLIPAL1G161), EC 3.1.1.5
   1-Acyl-sn-glycero-3-phosphoglycerol (n-C16:1) + H2O → Glycerophosphoglycerol + H+ + Hexadecenoate (n-C16:1)  (cytosol)
   Genes: HMPREF1215_RS14045

129. Lysophospholipase L1 (2-acylglycerophosphoglycerol, n-C18:0) (LPLIPAL1G180), EC 3.1.1.5
   1-Acyl-sn-glycero-3-phosphoglycerol (n-C18:0) + H2O → Glycerophosphoglycerol + H+ + octadecanoate (n-C18:0)  (cytosol)
   Genes: HMPREF1215_RS14045

130. Lysophospholipase L1 (2-acylglycerophosphoglycerol, n-C18:1) (LPLIPAL1G181), EC 3.1.1.5
   1-Acyl-sn-glycero-3-phosphoglycerol (n-C18:1) + H2O → Glycerophosphoglycerol + H+ + octadecenoate (n-C18:1)  (cytosol)
   Genes: HMPREF1215_RS14045

131. Lysophospholipase L2 (2-acylglycerophosphotidate, n-C12:0) (LPLIPAL2A120), EC 3.1.1.5
   2-dodecanoyl-sn-glycerol 3-phosphate + H2O → laurate + Glycerol 3-phosphate + 2 H+  (cytosol)
   Genes: HMPREF1215_RS14045

132. Lysophospholipase L2 (2-acylglycerophosphotidate, n-C14:0) (LPLIPAL2A140), EC 3.1.1.5
   2-tetradecanoyl-sn-glycerol 3-phosphate + H2O → Glycerol 3-phosphate + 2 H+ + tetradecanoate (n-C14:0)  (cytosol)
   Genes: HMPREF1215_RS14045

133. Lysophospholipase L2 (2-acylglycerophosphotidate, n-C14:1) (LPLIPAL2A141), EC 3.1.1.5
   2-tetradec-7-enoyl-sn-glycerol 3-phosphate + H2O → Glycerol 3-phosphate + 2 H+ + tetradecenoate (n-C14:1)  (cytosol)
   Genes: HMPREF1215_RS14045

134. Lysophospholipase L2 (2-acylglycerophosphotidate, n-C16:0) (LPLIPAL2A160), EC 3.1.1.5
   2-hexadecanoyl-sn-glycerol 3-phosphate + H2O → Glycerol 3-phosphate + 2 H+ + Hexadecanoate (n-C16:0)  (cytosol)
   Genes: HMPREF1215_RS14045

135. Lysophospholipase L2 (2-acylglycerophosphotidate, n-C16:1) (LPLIPAL2A161), EC 3.1.1.5
   2-hexadec-9-enoyl-sn-glycerol 3-phosphate + H2O → Glycerol 3-phosphate + 2 H+ + Hexadecenoate (n-C16:1)  (cytosol)
   Genes: HMPREF1215_RS14045

136. Lysophospholipase L2 (2-acylglycerophosphotidate, n-C18:0) (LPLIPAL2A180), EC 3.1.1.5
   2-octadecanoyl-sn-glycerol 3-phosphate + H2O → Glycerol 3-phosphate + 2 H+ + octadecanoate (n-C18:0)  (cytosol)
   Genes: HMPREF1215_RS14045

137. Lysophospholipase L2 (2-acylglycerophosphotidate, n-C18:1) (LPLIPAL2A181), EC 3.1.1.5
   2-octadec-11-enoyl-sn-glycerol 3-phosphate + H2O → Glycerol 3-phosphate + 2 H+ + octadecenoate (n-C18:1)  (cytosol)
   Genes: HMPREF1215_RS14045

138. Lysophospholipase L2 (2-acylglycerophosphoethanolamine, n-C12:0) (LPLIPAL2E120), EC 3.1.1.5
   2-Acyl-sn-glycero-3-phosphoethanolamine (n-C12:0) + H2O → laurate + sn-Glycero-3-phosphoethanolamine + H+  (cytosol)
   Genes: HMPREF1215_RS14045

139. Lysophospholipase L2 (2-acylglycerophosphoethanolamine, n-C14:0) (LPLIPAL2E140), EC 3.1.1.5
   2-Acyl-sn-glycero-3-phosphoethanolamine (n-C14:0) + H2O → sn-Glycero-3-phosphoethanolamine + H+ + tetradecanoate (n-C14:0)  (cytosol)
   Genes: HMPREF1215_RS14045

140. Lysophospholipase L2 (2-acylglycerophosphoethanolamine, n-C14:1) (LPLIPAL2E141), EC 3.1.1.5
   2-Acyl-sn-glycero-3-phosphoethanolamine (n-C14:1) + H2O → sn-Glycero-3-phosphoethanolamine + H+ + tetradecenoate (n-C14:1)  (cytosol)
   Genes: HMPREF1215_RS14045

141. Lysophospholipase L2 (2-acylglycerophosphoethanolamine, n-C16:0) (LPLIPAL2E160), EC 3.1.1.5
   2-Acyl-sn-glycero-3-phosphoethanolamine (n-C16:0) + H2O → sn-Glycero-3-phosphoethanolamine + H+ + Hexadecanoate (n-C16:0)  (cytosol)
   Genes: HMPREF1215_RS14045

142. Lysophospholipase L2 (2-acylglycerophosphoethanolamine, n-C16:1) (LPLIPAL2E161), EC 3.1.1.5
   2-Acyl-sn-glycero-3-phosphoethanolamine (n-C16:1) + H2O → sn-Glycero-3-phosphoethanolamine + H+ + Hexadecenoate (n-C16:1)  (cytosol)
   Genes: HMPREF1215_RS14045

143. Lysophospholipase L2 (2-acylglycerophosphoethanolamine, n-C18:0) (LPLIPAL2E180), EC 3.1.1.5
   2-Acyl-sn-glycero-3-phosphoethanolamine (n-C18:0) + H2O → sn-Glycero-3-phosphoethanolamine + H+ + octadecanoate (n-C18:0)  (cytosol)
   Genes: HMPREF1215_RS14045

144. Lysophospholipase L2 (2-acylglycerophosphoethanolamine, n-C18:1) (LPLIPAL2E181), EC 3.1.1.5
   2-Acyl-sn-glycero-3-phosphoethanolamine (n-C18:1) + H2O → sn-Glycero-3-phosphoethanolamine + H+ + octadecenoate (n-C18:1)  (cytosol)
   Genes: HMPREF1215_RS14045

145. Lysophospholipase L2 (2-acylglycerophosphoglycerol, n-C12:0) (LPLIPAL2G120), EC 3.1.1.5
   2-Acyl-sn-glycero-3-phosphoglycerol (n-C12:0) + H2O → laurate + Glycerophosphoglycerol + H+  (cytosol)
   Genes: HMPREF1215_RS14045

146. Lysophospholipase L2 (2-acylglycerophosphoglycerol, n-C14:0) (LPLIPAL2G140), EC 3.1.1.5
   2-Acyl-sn-glycero-3-phosphoglycerol (n-C14:0) + H2O → Glycerophosphoglycerol + H+ + tetradecanoate (n-C14:0)  (cytosol)
   Genes: HMPREF1215_RS14045

147. Lysophospholipase L2 (2-acylglycerophosphoglycerol, n-C14:1) (LPLIPAL2G141), EC 3.1.1.5
   2-Acyl-sn-glycero-3-phosphoglycerol (n-C14:1) + H2O → Glycerophosphoglycerol + H+ + tetradecenoate (n-C14:1)  (cytosol)
   Genes: HMPREF1215_RS14045

148. Lysophospholipase L2 (2-acylglycerophosphoglycerol, n-C16:0) (LPLIPAL2G160), EC 3.1.1.5
   2-Acyl-sn-glycero-3-phosphoglycerol (n-C16:0) + H2O → Glycerophosphoglycerol + H+ + Hexadecanoate (n-C16:0)  (cytosol)
   Genes: HMPREF1215_RS14045

149. Lysophospholipase L2 (2-acylglycerophosphoglycerol, n-C16:1) (LPLIPAL2G161), EC 3.1.1.5
   2-Acyl-sn-glycero-3-phosphoglycerol (n-C16:1) + H2O → Glycerophosphoglycerol + H+ + Hexadecenoate (n-C16:1)  (cytosol)
   Genes: HMPREF1215_RS14045

150. Lysophospholipase L2 (2-acylglycerophosphoglycerol, n-C18:0) (LPLIPAL2G180), EC 3.1.1.5
   2-Acyl-sn-glycero-3-phosphoglycerol (n-C18:0) + H2O → Glycerophosphoglycerol + H+ + octadecanoate (n-C18:0)  (cytosol)
   Genes: HMPREF1215_RS14045

151. Lysophospholipase L2 (2-acylglycerophosphoglycerol, n-C18:1) (LPLIPAL2G181), EC 3.1.1.5
   2-Acyl-sn-glycero-3-phosphoglycerol (n-C18:1) + H2O → Glycerophosphoglycerol + H+ + octadecenoate (n-C18:1)  (cytosol)
   Genes: HMPREF1215_RS14045